7,8-dihydroneopterin triphosphate biosynthesis in Nocardioides marmorisolisilvae

Class: Cofactor biosynthesis. Proteins placed by automatic annotation (unreviewed entries).

Sub-pathway: 7,8-dihydroneopterin triphosphate from GTP
Step 1 of 1: GTP cyclohydrolase I (EC 3.5.4.16). Genes: folE (EFL95_02390, A0A3N0E0C9)
  GTP + H2O = 7,8-dihydroneopterin 3'-triphosphate + formate + H(+) [RHEA:17473]
